# Pancreatic secretion - Prionailurus viverrinus (fishing cat)
KEGG pathway pviv04972
Organism: Prionailurus viverrinus (fishing cat) (Eukaryotes > Animals > Mammals > Carnivora)
Genes are placed on KEGG's reference pathway by orthology. The organism may not use every step.
Class: Organismal Systems > Digestive system

## Interactions and regulation (reference wiring, genes placed by orthology)
* Key: -> activation, -| inhibition, => induced expression, =| repressed expression, --- binding, -+- dissociation, ..> indirect effect, -/- lost interaction, ... state change.
* Acetylcholine -> CHRM3
* CHRM3 -> GNAQ
* GNAQ -> PLCB4 group (PLCB4, PLCB1, PLCB2, PLCB3)
* PLCB4 group -> Diacylglycerol; D-myo-Inositol 1,4,5-trisphosphate
* Diacylglycerol -> PRKCA/PRKCB/PRKCG
* D-myo-Inositol 1,4,5-trisphosphate -> ITPR1/ITPR2/ITPR3
* CCK is linked to CCKAR (relation type not given)
* CCKAR -> GNAQ
* CCKAR -> CD38/BST1 (indirect effect)
* CD38/BST1 -> Cyclic ADP-ribose; Nicotinic acid adenine dinucleotide phosphate
* Cyclic ADP-ribose -> RYR2
* Nicotinic acid adenine dinucleotide phosphate -> TPCN2
* Calcium cation ..> KCNQ1
* Calcium cation -> CLCA1 group (CLCA1, CLCA4, 125173133 [CLCA2], 125173795 [CLCA3_4]); KCNMA1
* Calcium cation -> RYR2
* SCT is linked to SCTR (relation type not given)
* SCTR -> GNAS/125161530 [GNAS]
* GNAS/125161530 [GNAS] -> ADCY1 group (ADCY1, ADCY2, ADCY3, ADCY4, ADCY5, ADCY6, ADCY7, ADCY8, ADCY9)
* ADCY1 group -> 3',5'-Cyclic AMP
* 3',5'-Cyclic AMP -> KCNMA1; CFTR (indirect effect)

## Genes
* PLA2G12B (125148430): group XIIB secretory phospholipase A2-like protein isoform X1 [K01047; EC 3.1.1.4]
* PLA2G3 (125148862): group 3 secretory phospholipase A2 [K01047; EC 3.1.1.4]
* PLA2G1B (125149347): phospholipase A2 [K01047; EC 3.1.1.4]
* 125154454: group 10 secretory phospholipase A2-like [K01047; EC 3.1.1.4]
* PLA2G12A (125163576): group XIIA secretory phospholipase A2 [K01047; EC 3.1.1.4]
* PLA2G2C (125171810): putative inactive group IIC secretory phospholipase A2 [K01047; EC 3.1.1.4]
* 125172728: group IID secretory phospholipase A2-like isoform X1 [K01047; EC 3.1.1.4]
* 125172812: group IIE secretory phospholipase A2 [K01047; EC 3.1.1.4]
* 125173197: phospholipase A2 group V isoform X1 [K01047; EC 3.1.1.4]
* PLA2G2F (125173848): group IIF secretory phospholipase A2 [K01047; EC 3.1.1.4]
* AMY2B (125172046): alpha-amylase [K01176; EC 3.2.1.1]
* CD38 (125164260): ADP-ribosyl cyclase 1 [K01242; EC 3.2.2.6, 2.4.99.20]
* CPB1 (125175745): carboxypeptidase B [K01291; EC 3.4.17.2]
* CPA2 (125160869): carboxypeptidase A2 [K01298; EC 3.4.17.15]
* CPB2 (125169498): carboxypeptidase B2 [K01300; EC 3.4.17.20]
* 125153028: chymotrypsinogen B isoform X1 [K01310; EC 3.4.21.1]
* 125160507: serine protease 1 [K01312; EC 3.4.21.4]
* 125160511: anionic trypsin-like [K01312; EC 3.4.21.4]
* 125173815: pancreatic endopeptidase E [K01345; EC 3.4.21.70]
* FXYD2 (125176144): sodium/potassium-transporting ATPase subunit gamma isoform X1 [K01538]
* ATP1A3 (125153682): sodium/potassium-transporting ATPase subunit alpha-3 [K01539; EC 7.2.2.13]
* 125155526: sodium/potassium-transporting ATPase subunit alpha-2 [K01539; EC 7.2.2.13]
* ATP1A4 (125155609): sodium/potassium-transporting ATPase subunit alpha-4 isoform X1 [K01539; EC 7.2.2.13]
* ATP1A1 (125172328): sodium/potassium-transporting ATPase subunit alpha-1 isoform X1 [K01539; EC 7.2.2.13]
* ATP1B2 (125151406): sodium/potassium-transporting ATPase subunit beta-2 [K01540]
* ATP1B1 (125154991): sodium/potassium-transporting ATPase subunit beta-1 [K01540]
* ATP1B4 (125157437): protein ATP1B4 isoform X1 [K01540]
* ATP1B3 (125175119): sodium/potassium-transporting ATPase subunit beta-3 [K01540]
* PRKCA (125151135): protein kinase C alpha type [K02677; EC 2.7.11.13]
* CHRM3 (125147523): muscarinic acetylcholine receptor M3 [K04131]
* CCKAR (125164106): cholecystokinin A receptor [K04194]
* RAP1A (125172327): ras-related protein Rap-1A isoform X1 [K04353]
* RAC1 (125154068): ras-related C3 botulinum toxin substrate 1 isoform X1 [K04392]
* RHOA (125151867): transforming protein RhoA [K04513]
* SCTR (125173986): secretin receptor [K04588]
* 125161530: neuroendocrine secretory protein 55 [K04632]
* GNAS (125161813): guanine nucleotide-binding protein G(s) subunit alpha isoforms XLas isoform X1 [K04632]
* GNAQ (125150317): guanine nucleotide-binding protein G(q) subunit alpha [K04634]
* KCNQ1 (125146707): potassium voltage-gated channel KQT-like subfamily member 1 [K04926]
* KCNMA1 (125147913): potassium large conductance calcium-activated channel subfamily M alpha member 1 [K04936]
* ITPR1 (125160881): inositol 1,4,5-triphosphate receptor type 1 [K04958]
* ITPR2 (125169550): inositol 1,4,5-triphosphate receptor type 2 [K04959]
* ITPR3 (125165400): inositol 1,4,5-triphosphate receptor type 3 [K04960]
* RYR2 (125147556): ryanodine receptor 2 [K04962]
* TRPC1 (125175030): transient receptor potential cation channel subfamily C member 1 [K04964]
* CLCA1 (125173031): calcium-activated chloride channel regulator 1 [K05027]
* 125173133: calcium-activated chloride channel regulator 2 [K05028]
* CLCA4 (125171726): calcium-activated chloride channel regulator 3/4 [K05030]
* 125173795: calcium-activated chloride channel regulator 3/4 [K05030]
* CFTR (125160811): cystic fibrosis transmembrane conductance regulator isoform X1 [K05031; EC 5.6.1.6]
* CCK (125174595): cholecystokinin [K05226]
* SCT (125146809): secretin [K05263]
* SLC9A1 (125173276): sodium/hydrogen exchanger 1 [K05742]
* ATP2B2 (125150942): plasma membrane calcium-transporting ATPase 2 isoform X1 [K05850; EC 7.2.2.10]
* ATP2B4 (125155174): plasma membrane calcium-transporting ATPase 4 isoform X1 [K05850; EC 7.2.2.10]
* ATP2B3 (125159311): plasma membrane calcium-transporting ATPase 3 isoform X1 [K05850; EC 7.2.2.10]
* ATP2B1 (125169923): plasma membrane calcium-transporting ATPase 1 isoform X1 [K05850; EC 7.2.2.10]
* ATP2A2 (125149276): sarcoplasmic/endoplasmic reticulum calcium ATPase 2 isoform X1 [K05853; EC 7.2.2.10]
* ATP2A3 (125151497): sarcoplasmic/endoplasmic reticulum calcium ATPase 3 isoform X1 [K05853; EC 7.2.2.10]
* ATP2A1 (125154061): sarcoplasmic/endoplasmic reticulum calcium ATPase 1 isoform X1 [K05853; EC 7.2.2.10]
* PLCB4 (125162218): 1-phosphatidylinositol 4,5-bisphosphate phosphodiesterase beta-4 isoform X1 [K05858; EC 3.1.4.11]
* PLCB1 (125162435): 1-phosphatidylinositol 4,5-bisphosphate phosphodiesterase beta-1 isoform X1 [K05858; EC 3.1.4.11]
* PLCB2 (125167322): 1-phosphatidylinositol 4,5-bisphosphate phosphodiesterase beta-2 isoform X1 [K05858; EC 3.1.4.11]
* PLCB3 (125177240): 1-phosphatidylinositol 4,5-bisphosphate phosphodiesterase beta-3 isoform X1 [K05858; EC 3.1.4.11]
* RAP1B (125169828): ras-related protein Rap-1b [K07836]
* RAB3D (125160906): ras-related protein Rab-3D [K07884]
* RAB27B (125149540): ras-related protein Rab-27B isoform X1 [K07886]
* RAB8A (125161230): ras-related protein Rab-8A [K07901]
* RAB11A (125167936): ras-related protein Rab-11A [K07904]
* ADCY1 (125160918): adenylate cyclase type 1 [K08041; EC 4.6.1.1]
* ADCY2 (125170902): adenylate cyclase type 2 isoform X1 [K08042; EC 4.6.1.1]
* ADCY3 (125162135): adenylate cyclase type 3 isoform X1 [K08043; EC 4.6.1.1]
* ADCY4 (125167442): adenylate cyclase type 4 isoform X1 [K08044; EC 4.6.1.1]
* ADCY5 (125174584): adenylate cyclase type 5 [K08045; EC 4.6.1.1]
* ADCY6 (125171196): adenylate cyclase type 6 isoform X1 [K08046; EC 4.6.1.1]
* ADCY7 (125153013): adenylate cyclase type 7 isoform X1 [K08047; EC 4.6.1.1]
* ADCY8 (125156381): adenylate cyclase type 8 [K08048; EC 4.6.1.1]
* ADCY9 (125154541): adenylate cyclase type 9 [K08049; EC 4.6.1.1]
* CPA1 (125160194): carboxypeptidase A1 [K08779; EC 3.4.17.1]
* CPA3 (125175746): carboxypeptidase A3 [K08780; EC 3.4.17.1]
* CTRL (125153397): chymotrypsin-like protease [K09632; EC 3.4.21.-]
* SLC12A2 (125160686): solute carrier family 12 member 2 [K10951]
* CEL (125150520): bile salt-activated lipase [K12298; EC 3.1.1.3, 3.1.1.13]
* SLC4A4 (125164510): electrogenic sodium bicarbonate cotransporter 1 isoform X1 [K13575]
* SLC4A2 (125159279): anion exchange protein 2 isoform X1 [K13855]
* PNLIP (125148015): pancreatic triacylglycerol lipase [K14073; EC 3.1.1.3]
* PNLIPRP1 (125148016): pancreatic lipase-related protein 1 [K14074; EC 3.1.1.3]
* 125148006: pancreatic lipase-related protein 2 [K14075; EC 3.1.1.3]
* TPCN2 (125147059): two pore calcium channel protein 2 [K14077]
* SLC26A3 (125160534): chloride anion exchanger [K14078]
* BST1 (125164330): ADP-ribosyl cyclase 2 [K18152; EC 3.2.2.6, 2.4.99.20]
* CA2 (125156723): carbonic anhydrase 2 [K18245; EC 4.2.1.1]
* PRKCB (125154310): protein kinase C beta type isoform X1 [K19662; EC 2.7.11.13]
* PRKCG (125153700): protein kinase C gamma type isoform X1 [K19663; EC 2.7.11.13]
